Aeromonas_bestiarum_S25_bc25_testmultiplegenomes (TheMEMOLab/SalmonMicrobialGenomeAtlas_SMGA): Reactions with no subsystem (part 3 of 3)
Organism: Aeromonas bestiarum
313 reactions and 254 genes.

215. isotetradecanoyl CDPdiacylglycerol serine O phosphatidyltransferase (R_rxn10228), EC 2.7.8.8
   L-Serine + cdpditdecg → 2 H+ + CMP + psi14  (cytosol)
   Genes: Aeromonas_bestiarum_S25_bc25__testmultiplegenomes.RAST.CDS.4649

216. isotetradecanoyl phosphatidylserine decarboxylase (R_rxn10234), EC 4.1.1.65
   2 H+ + psi14 → CO2 + pei14  (cytosol)
   Genes: Aeromonas_bestiarum_S25_bc25__testmultiplegenomes.RAST.CDS.3991 or Aeromonas_bestiarum_S25_bc25__testmultiplegenomes.RAST.CDS.375

217. isopentadecanoyl CDPdiacylglycerol serine O phosphatidyltransferase (R_rxn10229), EC 2.7.8.8
   L-Serine + cdpdipdecg → 2 H+ + CMP + psi15  (cytosol)
   Genes: Aeromonas_bestiarum_S25_bc25__testmultiplegenomes.RAST.CDS.4649

218. isopentadecanoyl phosphatidylserine decarboxylase (R_rxn10235), EC 4.1.1.65
   2 H+ + psi15 → CO2 + pei15  (cytosol)
   Genes: Aeromonas_bestiarum_S25_bc25__testmultiplegenomes.RAST.CDS.3991 or Aeromonas_bestiarum_S25_bc25__testmultiplegenomes.RAST.CDS.375

219. anteisopentadecanoyl CDPdiacylglycerol serine O phosphatidyltransferase (R_rxn10230), EC 2.7.8.8
   L-Serine + cdpdaipdecg → 2 H+ + CMP + psai15  (cytosol)
   Genes: Aeromonas_bestiarum_S25_bc25__testmultiplegenomes.RAST.CDS.4649

220. anteisopentadecanoyl phosphatidylserine decarboxylase (R_rxn10236), EC 4.1.1.65
   2 H+ + psai15 → CO2 + peai15  (cytosol)
   Genes: Aeromonas_bestiarum_S25_bc25__testmultiplegenomes.RAST.CDS.375 or Aeromonas_bestiarum_S25_bc25__testmultiplegenomes.RAST.CDS.3991

221. isohexadecanoyl CDPdiacylglycerol serine O phosphatidyltransferase (R_rxn10231), EC 2.7.8.8
   L-Serine + cdpdihdecg → 2 H+ + CMP + psi16  (cytosol)
   Genes: Aeromonas_bestiarum_S25_bc25__testmultiplegenomes.RAST.CDS.4649

222. isohexadecanoyl phosphatidylserine decarboxylase (R_rxn10237), EC 4.1.1.65
   2 H+ + psi16 → CO2 + pei16  (cytosol)
   Genes: Aeromonas_bestiarum_S25_bc25__testmultiplegenomes.RAST.CDS.3991 or Aeromonas_bestiarum_S25_bc25__testmultiplegenomes.RAST.CDS.375

223. CDP diacylglycerol synthetase n C14 0 (R_rxn08307), EC 2.7.7.41
   CTP + 1,2-ditetradecanoyl-sn-glycerol 3-phosphate → H+ + Diphosphate + CDP-1,2-ditetradecanoylglycerol  (cytosol)
   Genes: Aeromonas_bestiarum_S25_bc25__testmultiplegenomes.RAST.CDS.3650

224. myristoyl CoA hydrolase (R_rxn08441), EC 3.1.2.2
   H2O + Tetradecanoyl-CoA (n-C14:0CoA) → H+ + CoA + Tetradecanoate (n-C14:0)  (cytosol)
   Genes: Aeromonas_bestiarum_S25_bc25__testmultiplegenomes.RAST.CDS.3276

225. 3 Oxooctodecanoyl ACP malonyl acyl carrier protein C acyltransferase decarboxylating (R_rxn05460), EC 2.3.1.0
   Palmitoyl-ACP (n-C16:0ACP) + Malonyl-[acyl-carrier protein] → CO2 + ACP + 3ooctdecACP  (cytosol)
   Genes: Aeromonas_bestiarum_S25_bc25__testmultiplegenomes.RAST.CDS.2200 or Aeromonas_bestiarum_S25_bc25__testmultiplegenomes.RAST.CDS.2502 or Aeromonas_bestiarum_S25_bc25__testmultiplegenomes.RAST.CDS.3927 or Aeromonas_bestiarum_S25_bc25__testmultiplegenomes.RAST.CDS.3940

226. 3 Hydroxyoctodecanoyl ACP NADP plus oxidoreductase (R_rxn05461), EC 1.1.1.0
   H+ + NADPH + 3ooctdecACP ⇌ NADP+ + 3hoctdecACP  (cytosol)
   Genes: Aeromonas_bestiarum_S25_bc25__testmultiplegenomes.RAST.CDS.2500

227. trans Octodec 2 enoyl ACP hydro lyase (R_rxn05462), EC 4.2.1.0
   3hoctdecACP ⇌ H2O + Trans-octadec-2-enoyl-[acyl-carrier protein]  (cytosol)
   Genes: Aeromonas_bestiarum_S25_bc25__testmultiplegenomes.RAST.CDS.3643

228. 3 hydroxyacyl acyl carrier protein dehydratase n C18 0 (R_rxn07979), EC 4.2.1.61
   (R)-3-Hydroxyoctadecanoyl-[acyl-carrier protein] ⇌ H2O + Trans-octadec-2-enoyl-[acyl-carrier protein]  (cytosol)
   Genes: Aeromonas_bestiarum_S25_bc25__testmultiplegenomes.RAST.CDS.3643

229. iron III dicitrate transport via ABC system (R_rxn05557)
   ATP [cytosol] + H2O [cytosol] + 2 Citrate [extracellular space] + Iron (Fe3+) [extracellular space] → H+ [cytosol] + ADP [cytosol] + Phosphate [cytosol] + Iron (Fe3+) [cytosol] + 2 Citrate [cytosol]
   Genes: Aeromonas_bestiarum_S25_bc25__testmultiplegenomes.RAST.CDS.2654 or Aeromonas_bestiarum_S25_bc25__testmultiplegenomes.RAST.CDS.2822

230. aldehyde dehydrogenase glyoxylate NAD (R_rxn05734)
   H2O + NAD+ + Glyoxylate ⇌ 2 H+ + NADH + Oxalate  (cytosol)
   Genes: Aeromonas_bestiarum_S25_bc25__testmultiplegenomes.RAST.CDS.1597 or Aeromonas_bestiarum_S25_bc25__testmultiplegenomes.RAST.CDS.3581 or Aeromonas_bestiarum_S25_bc25__testmultiplegenomes.RAST.CDS.4697

231. aldehyde dehydrogenase aminoacetaldehyde NAD (R_rxn05735)
   H2O + NAD+ + Aminoacetaldehyde → 2 H+ + NADH + Glycine  (cytosol)
   Genes: Aeromonas_bestiarum_S25_bc25__testmultiplegenomes.RAST.CDS.4697 or Aeromonas_bestiarum_S25_bc25__testmultiplegenomes.RAST.CDS.1597 or Aeromonas_bestiarum_S25_bc25__testmultiplegenomes.RAST.CDS.3581

232. hydrogen ferredoxin oxidoreductase (R_rxn05759), EC 1.12.7.2, 1.12.99.-
   2 H+ + 2 Reduced ferredoxin ⇌ Hydrogen + 2 Oxidized ferredoxin  (cytosol)
   Genes: Aeromonas_bestiarum_S25_bc25__testmultiplegenomes.RAST.CDS.3073 or Aeromonas_bestiarum_S25_bc25__testmultiplegenomes.RAST.CDS.3074 or Aeromonas_bestiarum_S25_bc25__testmultiplegenomes.RAST.CDS.802

233. Ferredoxin NADP plus oxidoreductase (R_rxn05937), EC 1.18.1.2
   H+ + NADP+ + Reduced ferredoxin → NADPH + Oxidized ferredoxin  (cytosol)
   Genes: Aeromonas_bestiarum_S25_bc25__testmultiplegenomes.RAST.CDS.862

234. pyruvate ferredoxin oxidoreductase (R_rxn05938), EC 1.2.7.1
   H+ + CO2 + Acetyl-CoA + Reduced ferredoxin → Pyruvate + CoA + Oxidized ferredoxin  (cytosol)
   Genes: Aeromonas_bestiarum_S25_bc25__testmultiplegenomes.RAST.CDS.1582 or Aeromonas_bestiarum_S25_bc25__testmultiplegenomes.RAST.CDS.1333

235. protein dithiol NADP plus oxidoreductase (R_rxn06526), EC 1.8.1.8
   NADP+ + prodthl ⇌ H+ + NADPH + prodslfd  (cytosol)
   Genes: Aeromonas_bestiarum_S25_bc25__testmultiplegenomes.RAST.CDS.946

236. GcpE protein nuclear gene for chloroplast product (R_rxn06991), EC 1.17.4.3
   2-C-methyl-D-erythritol 2,4-cyclodiphosphate + prodthl → H2O + 1-hydroxy-2-methyl-2-(E)-butenyl 4-diphosphate + prodslfd  (cytosol)
   Genes: unknown gene

237. 3 hydroxyacyl acyl carrier protein dehydratase n C12 1 (R_rxn07976), EC 4.2.1.61
   (R)-3-hydroxy-cis-dodec-5-enoyl-[acyl-carrier protein] ⇌ H2O + Trans-3-cis-5-dodecenoyl-[acyl-carrier protein]  (cytosol)
   Genes: Aeromonas_bestiarum_S25_bc25__testmultiplegenomes.RAST.CDS.2534 or Aeromonas_bestiarum_S25_bc25__testmultiplegenomes.RAST.CDS.3643

238. 3 hydroxyacyl acyl carrier protein dehydratase n C14 1 (R_rxn07977), EC 4.2.1.61
   (R)-3-hydroxy-cis-myristol-7-eoyl-[acyl-carrier protein] ⇌ H2O + Trans-3-cis-7-myristoleoyl-[acyl-carrier protein]  (cytosol)
   Genes: Aeromonas_bestiarum_S25_bc25__testmultiplegenomes.RAST.CDS.3643 or Aeromonas_bestiarum_S25_bc25__testmultiplegenomes.RAST.CDS.2534

239. 3 hydroxyacyl acyl carrier protein dehydratase n C16 1 (R_rxn07978), EC 4.2.1.61
   (R)-3-hydroxy-cis-palm-9-eoyl-[acyl-carrier protein] ⇌ H2O + Trans-3-cis-9-palmitoleoyl-[acyl-carrier protein]  (cytosol)
   Genes: Aeromonas_bestiarum_S25_bc25__testmultiplegenomes.RAST.CDS.2534

240. 3 hydroxyacyl acyl carrier protein dehydratase n C18 1 (R_rxn07980), EC 4.2.1.61
   (R)-3-hydroxy-cis-vacc-11-enoyl-[acyl-carrier protein] ⇌ H2O + Trans-3-cis-11-vacceoyl-[acyl-carrier protein]  (cytosol)
   Genes: Aeromonas_bestiarum_S25_bc25__testmultiplegenomes.RAST.CDS.2534

241. 3 hydroxyacyl acyl carrier protein dehydratase n C4 0 (R_rxn07981), EC 4.2.1.58
   (3R)-3-Hydroxyacyl-[acyl-carrier protein] ⇌ H2O + But-2-enoyl-[acyl-carrier protein]  (cytosol)
   Genes: Aeromonas_bestiarum_S25_bc25__testmultiplegenomes.RAST.CDS.2534

242. N Acetyl D glucosamineanhydrousN Acetylmuramyl tripeptide amidase periplasm (R_rxn08073)
   H2O + N-Acetyl-D-glucosamine(anhydrous)N-Acetylmuramyl-tripeptide ⇌ L-alanine-D-glutamate-meso-2,6-diaminoheptanedioate + N-Acetyl-D-glucosamine(anhydrous)N-Acetylmuramic acid  (cytosol)
   Genes: (Aeromonas_bestiarum_S25_bc25__testmultiplegenomes.RAST.CDS.975 or Aeromonas_bestiarum_S25_bc25__testmultiplegenomes.RAST.CDS.631) or (Aeromonas_bestiarum_S25_bc25__testmultiplegenomes.RAST.CDS.975 or Aeromonas_bestiarum_S25_bc25__testmultiplegenomes.RAST.CDS.1079)

243. anhydrous N Acetylmuramyl tripeptide amidase (R_rxn08123)
   H2O + 1,6-anhydrous-N-Acetylmuramyl-tripeptide ⇌ L-alanine-D-glutamate-meso-2,6-diaminoheptanedioate + 1,6-anhydrous-N-Acetylmuramate  (cytosol)
   Genes: (Aeromonas_bestiarum_S25_bc25__testmultiplegenomes.RAST.CDS.975 or Aeromonas_bestiarum_S25_bc25__testmultiplegenomes.RAST.CDS.631) or (Aeromonas_bestiarum_S25_bc25__testmultiplegenomes.RAST.CDS.975 or Aeromonas_bestiarum_S25_bc25__testmultiplegenomes.RAST.CDS.1079)

244. anhydrous N Acetylmuramyl tetrapeptide amidase (R_rxn08124)
   H2O + 1,6-anhydrous-N-Acetylmuramyl-tetrapeptide ⇌ 1,6-anhydrous-N-Acetylmuramate + L-alanine-D-glutamate-meso-2,6-diaminoheptanedioate-D-alanine  (cytosol)
   Genes: (Aeromonas_bestiarum_S25_bc25__testmultiplegenomes.RAST.CDS.631 or Aeromonas_bestiarum_S25_bc25__testmultiplegenomes.RAST.CDS.975) or (Aeromonas_bestiarum_S25_bc25__testmultiplegenomes.RAST.CDS.1079 or Aeromonas_bestiarum_S25_bc25__testmultiplegenomes.RAST.CDS.975)

245. UDP N acetylmuramate L alanyl gamma D glutamyl meso diaminopimelate D alanine ligase (R_rxn09360)
   ATP + UDP-N-acetylmuramate + L-alanine-D-glutamate-meso-2,6-diaminoheptanedioate-D-alanine → H+ + ADP + Phosphate + UDP-N-acetylmuramoyl-L-alanyl-D-gamma-glutamyl-meso-2,6-diaminopimelate-D-alanine  (cytosol)
   Genes: Aeromonas_bestiarum_S25_bc25__testmultiplegenomes.RAST.CDS.4075

246. 1 6 anhydrous N Acetylmuramate kinase (R_rxn08136)
   ATP + H2O + 1,6-anhydrous-N-Acetylmuramate → ADP + N-acetylmuramate 6-phosphate  (cytosol)
   Genes: Aeromonas_bestiarum_S25_bc25__testmultiplegenomes.RAST.CDS.1387

247. 4 amino 2 methyl 5 phosphomethylpyrimidine synthetase (R_rxn08131)
   H2O + NAD+ + 5-amino-1-(5-phospho-D-ribosyl)imidazole ⇌ 4 H+ + NADH + 2 Formate + 4-Amino-2-methyl-5-phosphomethylpyrimidine  (cytosol)
   Genes: Aeromonas_bestiarum_S25_bc25__testmultiplegenomes.RAST.CDS.4494

248. P1 P5 bis5 adenosylpentaphosphate nucleotidohydrolase ATP forming (R_rxn08137), EC 3.6.1.61
   H2O + P1,P5-Bis(5'-adenosyl) pentaphosphate ⇌ ATP + ADP  (cytosol)
   Genes: Aeromonas_bestiarum_S25_bc25__testmultiplegenomes.RAST.CDS.1100

249. L allo threonine dehydrogenase (R_rxn08172)
   NADP+ + L-Allo-threonine ⇌ H+ + NADPH + L-2-Amino-3-oxobutanoate  (cytosol)
   Genes: Aeromonas_bestiarum_S25_bc25__testmultiplegenomes.RAST.CDS.4429

250. diacylglycerol kinase n C12 0 (R_rxn08294), EC 2.7.1.107
   ATP + 1,2-Diacyl-sn-glycerol (didodecanoyl, n-C12:0) → ADP + 1,2-didodecanoyl-sn-glycerol 3-phosphate  (cytosol)
   Genes: Aeromonas_bestiarum_S25_bc25__testmultiplegenomes.RAST.CDS.3082

251. CDP diacylglycerol synthetase n C12 0 (R_rxn08306), EC 2.7.7.41
   CTP + 1,2-didodecanoyl-sn-glycerol 3-phosphate → H+ + Diphosphate + CDP-1,2-didodecanoylglycerol  (cytosol)
   Genes: Aeromonas_bestiarum_S25_bc25__testmultiplegenomes.RAST.CDS.3650

252. diacylglycerol kinase n C14 0 (R_rxn08295), EC 2.7.1.107
   ATP + 1,2-Diacyl-sn-glycerol (ditetradecanoyl, n-C14:0) → ADP + 1,2-ditetradecanoyl-sn-glycerol 3-phosphate  (cytosol)
   Genes: Aeromonas_bestiarum_S25_bc25__testmultiplegenomes.RAST.CDS.3082

253. diacylglycerol kinase n C14 1 (R_rxn08296), EC 2.7.1.107
   ATP + 1,2-Diacyl-sn-glycerol (ditetradec-7-enoyl, n-C14:1) → ADP + 1,2-ditetradec-7-enoyl-sn-glycerol 3-phosphate  (cytosol)
   Genes: Aeromonas_bestiarum_S25_bc25__testmultiplegenomes.RAST.CDS.3082

254. CDP diacylglycerol synthetase n C14 1 (R_rxn08308), EC 2.7.7.41
   CTP + 1,2-ditetradec-7-enoyl-sn-glycerol 3-phosphate → H+ + Diphosphate + CDP-1,2-ditetradec-7-enoylglycerol  (cytosol)
   Genes: Aeromonas_bestiarum_S25_bc25__testmultiplegenomes.RAST.CDS.3650

255. diacylglycerol kinase n C16 0 (R_rxn08297), EC 2.7.1.107
   ATP + 1,2-Diacyl-sn-glycerol (dihexadecanoyl, n-C16:0) → ADP + 1,2-dihexadecanoyl-sn-glycerol 3-phosphate  (cytosol)
   Genes: Aeromonas_bestiarum_S25_bc25__testmultiplegenomes.RAST.CDS.3082

256. CDP diacylglycerol synthetase n C16 0 (R_rxn08309), EC 2.7.7.41
   CTP + 1,2-dihexadecanoyl-sn-glycerol 3-phosphate → H+ + Diphosphate + CDP-1,2-dihexadecanoylglycerol  (cytosol)
   Genes: Aeromonas_bestiarum_S25_bc25__testmultiplegenomes.RAST.CDS.3650

257. diacylglycerol kinase n C16 1 (R_rxn08298), EC 2.7.1.107
   ATP + 1,2-Diacyl-sn-glycerol (dihexadec-9-enoyl, n-C16:1) → ADP + 1,2-dihexadec-9-enoyl-sn-glycerol 3-phosphate  (cytosol)
   Genes: Aeromonas_bestiarum_S25_bc25__testmultiplegenomes.RAST.CDS.3082

258. CDP diacylglycerol synthetase n C16 1 (R_rxn08310), EC 2.7.7.41
   CTP + 1,2-dihexadec-9-enoyl-sn-glycerol 3-phosphate → H+ + Diphosphate + CDP-1,2-dihexadec-9-enoylglycerol  (cytosol)
   Genes: Aeromonas_bestiarum_S25_bc25__testmultiplegenomes.RAST.CDS.3650

259. diacylglycerol kinase n C18 0 (R_rxn08299), EC 2.7.1.107
   ATP + 1,2-Diacyl-sn-glycerol (dioctadecanoyl, n-C18:0) → ADP + 1,2-dioctadecanoyl-sn-glycerol 3-phosphate  (cytosol)
   Genes: Aeromonas_bestiarum_S25_bc25__testmultiplegenomes.RAST.CDS.3082

260. fatty acid CoA thioesterase tetradecenoate (R_rxn08442)
   H2O + Tetradecenoyl-CoA;(2E)-Tetradecenoyl-CoA → 2 H+ + CoA + Tetradecenoate (n-C14:1)  (cytosol)
   Genes: Aeromonas_bestiarum_S25_bc25__testmultiplegenomes.RAST.CDS.3276

261. enterobactin FeIII binding spontaneous (R_rxn08502)
   Enterochelin + Iron (Fe3+) → Fe-enterobactin  (extracellular space)
   Genes: unknown gene

262. GDP mannose mannosyl hydrolase (R_rxn08599)
   H2O + GDP-D-mannose ⇌ GDP + D-Mannose  (cytosol)
   Genes: Aeromonas_bestiarum_S25_bc25__testmultiplegenomes.RAST.CDS.3255

263. Gp4G hydrolase (R_rxn08667)
   H2O + gppppg ⇌ 2 GDP  (cytosol)
   Genes: Aeromonas_bestiarum_S25_bc25__testmultiplegenomes.RAST.CDS.1100

264. LPS heptose kinase I LPS core synthesis (R_rxn08708)
   ATP + Heptosyl-heptosyl-kdo2-lipidA → 4 H+ + ADP + Phospho-heptosyl-heptosyl-kdo2-lipidA  (cytosol)
   Genes: unknown gene

265. heptosyltransferase III LPS core synthesis (R_rxn08712)
   ADP-L-glycero-D-manno-heptose + Phospho-heptosyl-heptosyl-kdo2-lipidA → ADP + Heptosyl-phospho-heptosyl-heptosyl-kdo2-lipidA  (cytosol)
   Genes: unknown gene

266. LPS heptose kinase II LPS core synthesis (R_rxn08709)
   ATP + Heptosyl-phospho-heptosyl-heptosyl-kdo2-lipidA → H+ + ADP + Phospho-heptosyl-phospho-heptosyl-heptosyl-kdo2-lipidA  (cytosol)
   Genes: unknown gene

267. 3 deoxy D manno octulosonic acid transferase III LPS core biosynthesis (R_rxn08954)
   CMP-3-deoxy-D-manno-octulosonate + Phospho-heptosyl-phospho-heptosyl-heptosyl-kdo2-lipidA → H+ + CMP + Kdo-phospho-heptosyl-phospho-heptosyl-heptosyl-kdo2-lipidA  (cytosol)
   Genes: unknown gene

268. rhamnosyltransferase I LPS core biosynthesis (R_rxn09225)
   4 H+ + DTDP-L-rhamnose + Kdo-phospho-heptosyl-phospho-heptosyl-heptosyl-kdo2-lipidA → DTDP + Inner core oligosaccharide lipid A (E coli)  (cytosol)
   Genes: unknown gene

269. glucosyltransferase I LPS core synthesis (R_rxn08618)
   UDPglucose + Inner core oligosaccharide lipid A (E coli) → 4 H+ + UDP + Glucosyl-inner core oligosaccharide lipid A  (cytosol)
   Genes: unknown gene

270. galactosyltransferase I LPS core synthesis (R_rxn08583)
   UDPglucose + Glucosyl-inner core oligosaccharide lipid A → UDP + Galactosyl-glucosyl-inner core oligosaccharide lipid A  (cytosol)
   Genes: unknown gene

271. glucosyltransferase II LPS core synthesis (R_rxn08619)
   UDPglucose + Galactosyl-glucosyl-inner core oligosaccharide lipid A → UDP + Glucosyl-galactosyl-glucosyl-inner core oligosaccharide lipid A  (cytosol)
   Genes: unknown gene

272. glucosyltransferase III LPS core synthesis (R_rxn08620)
   UDPglucose + Glucosyl-galactosyl-glucosyl-inner core oligosaccharide lipid A → UDP + Glucosyl-glucosyl-galactosyl-glucosyl-inner core oligosaccharide lipid A  (cytosol)
   Genes: unknown gene

273. heptosyltransferase IV LPS core synthesis (R_rxn08713)
   ADP-L-glycero-D-manno-heptose + Glucosyl-glucosyl-galactosyl-glucosyl-inner core oligosaccharide lipid A → ADP + Core oligosaccharide lipid A  (cytosol)
   Genes: unknown gene

274. Lysophospholipase L2 2 acylglycerophosphotidate n C14 1 (R_rxn08819), EC 3.1.1.5
   H2O + 2-tetradec-7-enoyl-sn-glycerol 3-phosphate → 2 H+ + Glycerol 3-phosphate + Tetradecenoate (n-C14:1)  (cytosol)
   Genes: Aeromonas_bestiarum_S25_bc25__testmultiplegenomes.RAST.CDS.86

275. Lysophospholipase L2 2 acylglycerophosphoethanolamine n C14 1 (R_rxn08840), EC 3.1.1.5
   H2O + 2-Acyl-sn-glycero-3-phosphoethanolamine (n-C14:1) → H+ + Sn-Glycero-3-phosphoethanolamine + Tetradecenoate (n-C14:1)  (cytosol)
   Genes: Aeromonas_bestiarum_S25_bc25__testmultiplegenomes.RAST.CDS.86

276. Lysophospholipase L2 2 acylglycerophosphoglycerol n C14 1 (R_rxn08847), EC 3.1.1.5
   H2O + 2-Acyl-sn-glycero-3-phosphoglycerol (n-C14:1) → H+ + Tetradecenoate (n-C14:1) + Glycerophosphoglycerol  (cytosol)
   Genes: Aeromonas_bestiarum_S25_bc25__testmultiplegenomes.RAST.CDS.86

277. murein D D carboxypeptidase murein5px4p periplasm (R_rxn08890), EC 3.4.16.4
   H2O + Two disacharide linked murein units, pentapeptide crosslinked tetrapeptide (A2pm->D-ala) (middle of chain) ⇌ D-Alanine + Two disacharide linked murein units, tetrapeptide corsslinked tetrapeptide (A2pm->D-ala) (middle of chain)  (cytosol)
   Genes: Aeromonas_bestiarum_S25_bc25__testmultiplegenomes.RAST.CDS.2904 or Aeromonas_bestiarum_S25_bc25__testmultiplegenomes.RAST.CDS.1219

278. murein D D carboxypeptidase murein5p4p periplasm (R_rxn08893), EC 3.4.16.4
   H2O + Two linked disacharide pentapeptide and tetrapeptide murein units (uncrosslinked, middle of chain) ⇌ D-Alanine + Two linked disacharide tetrapeptide murein units (uncrosslinked, middle of chain)  (cytosol)
   Genes: Aeromonas_bestiarum_S25_bc25__testmultiplegenomes.RAST.CDS.2904 or Aeromonas_bestiarum_S25_bc25__testmultiplegenomes.RAST.CDS.1219

279. murein D D endopeptidase murein4px4px4p periplasm (R_rxn08898)
   H2O + Three disacharide linked murein units (tetrapeptide crosslinked tetrapeptide (A2pm->D-ala) & tetrapeptide corsslinked tetrapeptide (A2pm->D-ala)) (middle of chain) ⇌ Three disacharide linked murein units (tetrapeptide crosslinked tetrapeptide (A2pm->D-ala), one uncrosslinked tetrapaptide) (middle of chain)  (cytosol)
   Genes: Aeromonas_bestiarum_S25_bc25__testmultiplegenomes.RAST.CDS.1219 or Aeromonas_bestiarum_S25_bc25__testmultiplegenomes.RAST.CDS.2904

280. RXN0 5107c (R_rxn09014), EC 3.6.1.-
   H2O + DTTP → 2 H+ + Diphosphate + DTMP  (cytosol)
   Genes: Aeromonas_bestiarum_S25_bc25__testmultiplegenomes.RAST.CDS.980

281. polyphosphate kinase (R_rxn09176), EC 2.7.4.1
   ATP + Phosphate ⇌ ADP + Diphosphate  (cytosol)
   Genes: Aeromonas_bestiarum_S25_bc25__testmultiplegenomes.RAST.CDS.3195

282. Sulfate adenyltransferase (R_rxn09240)
   ATP + H2O + GTP + Sulfate → H+ + Phosphate + Diphosphate + GDP + Adenosine 5'-phosphosulfate  (cytosol)
   Genes: Aeromonas_bestiarum_S25_bc25__testmultiplegenomes.RAST.CDS.4094 and Aeromonas_bestiarum_S25_bc25__testmultiplegenomes.RAST.CDS.4093

283. Spermidine acetyltransferase N8 (R_rxn09265), EC 2.3.1.57
   Acetyl-CoA + Spermidine → H+ + CoA + N8-Acetylspermidine  (cytosol)
   Genes: Aeromonas_bestiarum_S25_bc25__testmultiplegenomes.RAST.CDS.3065

284. 6 phospho beta glucosidase (R_rxn09992)
   H2O + salc6p → D-Glucose 6-phosphate + 2 Hydroxymethyl phenol  (cytosol)
   Genes: Aeromonas_bestiarum_S25_bc25__testmultiplegenomes.RAST.CDS.2639 or Aeromonas_bestiarum_S25_bc25__testmultiplegenomes.RAST.CDS.709

285. NAD kinase dTTP (R_rxn10060), EC 2.7.1.23
   NAD+ + DTTP → H+ + NADP+ + DTDP  (cytosol)
   Genes: Aeromonas_bestiarum_S25_bc25__testmultiplegenomes.RAST.CDS.1551

286. succinate dehyrdogenase (R_rxn10126)
   FADH2 + Ubiquinone-8 → H+ + FAD + Ubiquinol-8  (cytosol)
   Genes: Aeromonas_bestiarum_S25_bc25__testmultiplegenomes.RAST.CDS.2205 or Aeromonas_bestiarum_S25_bc25__testmultiplegenomes.RAST.CDS.2206

287. isoheptadecanoyl Diacylglycerol kinase (R_rxn10253), EC 2.7.1.107
   ATP + 12dihdglyc ⇌ ADP + pai17  (cytosol)
   Genes: Aeromonas_bestiarum_S25_bc25__testmultiplegenomes.RAST.CDS.3082

288. isoheptadecanoyl phosphatidate cytidylyltransferase (R_rxn10220), EC 2.7.7.41
   CTP + pai17 → H+ + Diphosphate + cdpdihpdecg  (cytosol)
   Genes: Aeromonas_bestiarum_S25_bc25__testmultiplegenomes.RAST.CDS.3650

289. anteisoheptadecanoyl Diacylglycerol kinase (R_rxn10254), EC 2.7.1.107
   ATP + 12daihdglyc ⇌ ADP + paai17  (cytosol)
   Genes: Aeromonas_bestiarum_S25_bc25__testmultiplegenomes.RAST.CDS.3082

290. anteisoheptadecanoyl phosphatidate cytidylyltransferase (R_rxn10221), EC 2.7.7.41
   CTP + paai17 → H+ + Diphosphate + cdpdaihpdecg  (cytosol)
   Genes: Aeromonas_bestiarum_S25_bc25__testmultiplegenomes.RAST.CDS.3650

291. isotetradecanoyl Diacylglycerol kinase (R_rxn10255), EC 2.7.1.107
   ATP + 12ditdglyc ⇌ ADP + pai14  (cytosol)
   Genes: Aeromonas_bestiarum_S25_bc25__testmultiplegenomes.RAST.CDS.3082

292. isotetradecanoyl phosphatidate cytidylyltransferase (R_rxn10222), EC 2.7.7.41
   CTP + pai14 → H+ + Diphosphate + cdpditdecg  (cytosol)
   Genes: Aeromonas_bestiarum_S25_bc25__testmultiplegenomes.RAST.CDS.3650

293. isopentadecanoyl Diacylglycerol kinase (R_rxn10256), EC 2.7.1.107
   ATP + 12dipdglyc ⇌ ADP + pai15  (cytosol)
   Genes: Aeromonas_bestiarum_S25_bc25__testmultiplegenomes.RAST.CDS.3082

294. isopentadecanoyl phosphatidate cytidylyltransferase (R_rxn10223), EC 2.7.7.41
   CTP + pai15 → H+ + Diphosphate + cdpdipdecg  (cytosol)
   Genes: Aeromonas_bestiarum_S25_bc25__testmultiplegenomes.RAST.CDS.3650

295. anteisopentadecanoyl Diacylglycerol kinase (R_rxn10257), EC 2.7.1.107
   ATP + 12daipdglyc ⇌ ADP + paai15  (cytosol)
   Genes: Aeromonas_bestiarum_S25_bc25__testmultiplegenomes.RAST.CDS.3082

296. anteisopentadecanoyl phosphatidate cytidylyltransferase (R_rxn10224), EC 2.7.7.41
   CTP + paai15 → H+ + Diphosphate + cdpdaipdecg  (cytosol)
   Genes: Aeromonas_bestiarum_S25_bc25__testmultiplegenomes.RAST.CDS.3650

297. isohexadecanoyl Diacylglycerol kinase (R_rxn10258), EC 2.7.1.107
   ATP + 12dixdglyc → ADP + pai16  (cytosol)
   Genes: Aeromonas_bestiarum_S25_bc25__testmultiplegenomes.RAST.CDS.3082

298. isohexadecanoyl phosphatidate cytidylyltransferase (R_rxn10225), EC 2.7.7.41
   CTP + pai16 → H+ + Diphosphate + cdpdihdecg  (cytosol)
   Genes: Aeromonas_bestiarum_S25_bc25__testmultiplegenomes.RAST.CDS.3650

299. 4 phosphonooxythreonine NAD oxidoreductase (R_rxn11663), EC 1.1.1.262
   NAD+ + O-Phospho-4-hydroxy-L-threonine → CO2 + NADH + 3a2opp  (cytosol)
   Genes: Aeromonas_bestiarum_S25_bc25__testmultiplegenomes.RAST.CDS.1102

300. Methyltransferase (R_rxn11944), EC 2.1.1.-
   S-Adenosyl-L-methionine + thglu → H+ + S-Adenosyl-L-homocysteine + 5mthglu  (cytosol)
   Genes: Aeromonas_bestiarum_S25_bc25__testmultiplegenomes.RAST.CDS.2863

301. methionyl aminopeptidase (R_rxn12638)
   H2O + Glycylproline → Glycine + L-Proline  (cytosol)
   Genes: Aeromonas_bestiarum_S25_bc25__testmultiplegenomes.RAST.CDS.3656 or Aeromonas_bestiarum_S25_bc25__testmultiplegenomes.RAST.CDS.1820 or Aeromonas_bestiarum_S25_bc25__testmultiplegenomes.RAST.CDS.2543 or Aeromonas_bestiarum_S25_bc25__testmultiplegenomes.RAST.CDS.4234 or Aeromonas_bestiarum_S25_bc25__testmultiplegenomes.RAST.CDS.1820 or (Aeromonas_bestiarum_S25_bc25__testmultiplegenomes.RAST.CDS.1904 or Aeromonas_bestiarum_S25_bc25__testmultiplegenomes.RAST.CDS.1903)

302. proline oxidase (R_rxn13741), EC 1.5.1.2
   L-Proline + Ubiquinone-8 → H+ + 1-Pyrroline-5-carboxylate + Ubiquinol-8  (cytosol)
   Genes: Aeromonas_bestiarum_S25_bc25__testmultiplegenomes.RAST.CDS.937

303. RXN0 6979c (R_rxn12643), EC 3.4.13.18
   H2O + L alaninylleucine → L-Alanine + L-Leucine  (cytosol)
   Genes: Aeromonas_bestiarum_S25_bc25__testmultiplegenomes.RAST.CDS.3656 or Aeromonas_bestiarum_S25_bc25__testmultiplegenomes.RAST.CDS.1820 or Aeromonas_bestiarum_S25_bc25__testmultiplegenomes.RAST.CDS.2543 or Aeromonas_bestiarum_S25_bc25__testmultiplegenomes.RAST.CDS.4234 or Aeromonas_bestiarum_S25_bc25__testmultiplegenomes.RAST.CDS.1820 or (Aeromonas_bestiarum_S25_bc25__testmultiplegenomes.RAST.CDS.1903 or Aeromonas_bestiarum_S25_bc25__testmultiplegenomes.RAST.CDS.1904)

304. Protein biosynthesis (R_rxn13782)
   → proteinsynth  (cytosol)
   Genes: (Aeromonas_bestiarum_S25_bc25__testmultiplegenomes.RAST.CDS.44 and Aeromonas_bestiarum_S25_bc25__testmultiplegenomes.RAST.CDS.4623 and Aeromonas_bestiarum_S25_bc25__testmultiplegenomes.RAST.CDS.2577 and Aeromonas_bestiarum_S25_bc25__testmultiplegenomes.RAST.CDS.124 and Aeromonas_bestiarum_S25_bc25__testmultiplegenomes.RAST.CDS.2578 and Aeromonas_bestiarum_S25_bc25__testmultiplegenomes.RAST.CDS.2575 and Aeromonas_bestiarum_S25_bc25__testmultiplegenomes.RAST.CDS.4619 and Aeromonas_bestiarum_S25_bc25__testmultiplegenomes.RAST.CDS.4624 and Aeromonas_bestiarum_S25_bc25__testmultiplegenomes.RAST.CDS.4610 and Aeromonas_bestiarum_S25_bc25__testmultiplegenomes.RAST.CDS.1183 and Aeromonas_bestiarum_S25_bc25__testmultiplegenomes.RAST.CDS.4611 and Aeromonas_bestiarum_S25_bc25__testmultiplegenomes.RAST.CDS.828 and Aeromonas_bestiarum_S25_bc25__testmultiplegenomes.RAST.CDS.4616 and Aeromonas_bestiarum_S25_bc25__testmultiplegenomes.RAST.CDS.4598 and Aeromonas_bestiarum_S25_bc25__testmultiplegenomes.RAST.CDS.548 and Aeromonas_bestiarum_S25_bc25__testmultiplegenomes.RAST.CDS.859 and Aeromonas_bestiarum_S25_bc25__testmultiplegenomes.RAST.CDS.4617 and Aeromonas_bestiarum_S25_bc25__testmultiplegenomes.RAST.CDS.4600 and Aeromonas_bestiarum_S25_bc25__testmultiplegenomes.RAST.CDS.4614 and Aeromonas_bestiarum_S25_bc25__testmultiplegenomes.RAST.CDS.860 and Aeromonas_bestiarum_S25_bc25__testmultiplegenomes.RAST.CDS.4613 and Aeromonas_bestiarum_S25_bc25__testmultiplegenomes.RAST.CDS.831 and Aeromonas_bestiarum_S25_bc25__testmultiplegenomes.RAST.CDS.4608 and Aeromonas_bestiarum_S25_bc25__testmultiplegenomes.RAST.CDS.2266 and Aeromonas_bestiarum_S25_bc25__testmultiplegenomes.RAST.CDS.2479 and Aeromonas_bestiarum_S25_bc25__testmultiplegenomes.RAST.CDS.2496 and Aeromonas_bestiarum_S25_bc25__testmultiplegenomes.RAST.CDS.435 and Aeromonas_bestiarum_S25_bc25__testmultiplegenomes.RAST.CDS.812 and (Aeromonas_bestiarum_S25_bc25__testmultiplegenomes.RAST.CDS.281 or Aeromonas_bestiarum_S25_bc25__testmultiplegenomes.RAST.CDS.2191) and Aeromonas_bestiarum_S25_bc25__testmultiplegenomes.RAST.CDS.2190 and (Aeromonas_bestiarum_S25_bc25__testmultiplegenomes.RAST.CDS.3984 or Aeromonas_bestiarum_S25_bc25__testmultiplegenomes.RAST.CDS.3985) and Aeromonas_bestiarum_S25_bc25__testmultiplegenomes.RAST.CDS.1610 and Aeromonas_bestiarum_S25_bc25__testmultiplegenomes.RAST.CDS.4682 and Aeromonas_bestiarum_S25_bc25__testmultiplegenomes.RAST.CDS.43 and Aeromonas_bestiarum_S25_bc25__testmultiplegenomes.RAST.CDS.1089 and Aeromonas_bestiarum_S25_bc25__testmultiplegenomes.RAST.CDS.861 and Aeromonas_bestiarum_S25_bc25__testmultiplegenomes.RAST.CDS.4620 and Aeromonas_bestiarum_S25_bc25__testmultiplegenomes.RAST.CDS.2576 and (Aeromonas_bestiarum_S25_bc25__testmultiplegenomes.RAST.CDS.1390 or Aeromonas_bestiarum_S25_bc25__testmultiplegenomes.RAST.CDS.715) and Aeromonas_bestiarum_S25_bc25__testmultiplegenomes.RAST.CDS.4622 and Aeromonas_bestiarum_S25_bc25__testmultiplegenomes.RAST.CDS.4621 and Aeromonas_bestiarum_S25_bc25__testmultiplegenomes.RAST.CDS.4607 and Aeromonas_bestiarum_S25_bc25__testmultiplegenomes.RAST.CDS.1569 and (Aeromonas_bestiarum_S25_bc25__testmultiplegenomes.RAST.CDS.73 or Aeromonas_bestiarum_S25_bc25__testmultiplegenomes.RAST.CDS.1294) and Aeromonas_bestiarum_S25_bc25__testmultiplegenomes.RAST.CDS.344 and Aeromonas_bestiarum_S25_bc25__testmultiplegenomes.RAST.CDS.425 and Aeromonas_bestiarum_S25_bc25__testmultiplegenomes.RAST.CDS.1088 and Aeromonas_bestiarum_S25_bc25__testmultiplegenomes.RAST.CDS.993 and Aeromonas_bestiarum_S25_bc25__testmultiplegenomes.RAST.CDS.4606 and Aeromonas_bestiarum_S25_bc25__testmultiplegenomes.RAST.CDS.549 and Aeromonas_bestiarum_S25_bc25__testmultiplegenomes.RAST.CDS.3107 and Aeromonas_bestiarum_S25_bc25__testmultiplegenomes.RAST.CDS.4609 and Aeromonas_bestiarum_S25_bc25__testmultiplegenomes.RAST.CDS.4604 and Aeromonas_bestiarum_S25_bc25__testmultiplegenomes.RAST.CDS.424 and Aeromonas_bestiarum_S25_bc25__testmultiplegenomes.RAST.CDS.1230 and Aeromonas_bestiarum_S25_bc25__testmultiplegenomes.RAST.CDS.4615 and Aeromonas_bestiarum_S25_bc25__testmultiplegenomes.RAST.CDS.221 and Aeromonas_bestiarum_S25_bc25__testmultiplegenomes.RAST.CDS.222 and Aeromonas_bestiarum_S25_bc25__testmultiplegenomes.RAST.CDS.4602 and Aeromonas_bestiarum_S25_bc25__testmultiplegenomes.RAST.CDS.4236 and Aeromonas_bestiarum_S25_bc25__testmultiplegenomes.RAST.CDS.4601 and Aeromonas_bestiarum_S25_bc25__testmultiplegenomes.RAST.CDS.434 and Aeromonas_bestiarum_S25_bc25__testmultiplegenomes.RAST.CDS.3909 and Aeromonas_bestiarum_S25_bc25__testmultiplegenomes.RAST.CDS.4612 and Aeromonas_bestiarum_S25_bc25__testmultiplegenomes.RAST.CDS.4242 and Aeromonas_bestiarum_S25_bc25__testmultiplegenomes.RAST.CDS.1910 and Aeromonas_bestiarum_S25_bc25__testmultiplegenomes.RAST.CDS.815 and Aeromonas_bestiarum_S25_bc25__testmultiplegenomes.RAST.CDS.2580 and Aeromonas_bestiarum_S25_bc25__testmultiplegenomes.RAST.CDS.4605 and Aeromonas_bestiarum_S25_bc25__testmultiplegenomes.RAST.CDS.3655 and Aeromonas_bestiarum_S25_bc25__testmultiplegenomes.RAST.CDS.4618) or Aeromonas_bestiarum_S25_bc25__testmultiplegenomes.RAST.CDS.3624 or Aeromonas_bestiarum_S25_bc25__testmultiplegenomes.RAST.CDS.2466 or Aeromonas_bestiarum_S25_bc25__testmultiplegenomes.RAST.CDS.423 or Aeromonas_bestiarum_S25_bc25__testmultiplegenomes.RAST.CDS.426

305. DNA replication (R_rxn13783)
   → dnarep  (cytosol)
   Genes: Aeromonas_bestiarum_S25_bc25__testmultiplegenomes.RAST.CDS.1690 or (Aeromonas_bestiarum_S25_bc25__testmultiplegenomes.RAST.CDS.3279 and Aeromonas_bestiarum_S25_bc25__testmultiplegenomes.RAST.CDS.3280 and Aeromonas_bestiarum_S25_bc25__testmultiplegenomes.RAST.CDS.3639 and Aeromonas_bestiarum_S25_bc25__testmultiplegenomes.RAST.CDS.2584 and Aeromonas_bestiarum_S25_bc25__testmultiplegenomes.RAST.CDS.119 and Aeromonas_bestiarum_S25_bc25__testmultiplegenomes.RAST.CDS.3605 and Aeromonas_bestiarum_S25_bc25__testmultiplegenomes.RAST.CDS.116 and Aeromonas_bestiarum_S25_bc25__testmultiplegenomes.RAST.CDS.118 and Aeromonas_bestiarum_S25_bc25__testmultiplegenomes.RAST.CDS.2390 and Aeromonas_bestiarum_S25_bc25__testmultiplegenomes.RAST.CDS.498 and Aeromonas_bestiarum_S25_bc25__testmultiplegenomes.RAST.CDS.1228 and Aeromonas_bestiarum_S25_bc25__testmultiplegenomes.RAST.CDS.2506 and Aeromonas_bestiarum_S25_bc25__testmultiplegenomes.RAST.CDS.280 and Aeromonas_bestiarum_S25_bc25__testmultiplegenomes.RAST.CDS.3538) or Aeromonas_bestiarum_S25_bc25__testmultiplegenomes.RAST.CDS.2622 or Aeromonas_bestiarum_S25_bc25__testmultiplegenomes.RAST.CDS.4235 or Aeromonas_bestiarum_S25_bc25__testmultiplegenomes.RAST.CDS.995

306. RNA transcription (R_rxn13784)
   → rnatrans  (cytosol)
   Genes: Aeromonas_bestiarum_S25_bc25__testmultiplegenomes.RAST.CDS.125 and Aeromonas_bestiarum_S25_bc25__testmultiplegenomes.RAST.CDS.2199 and Aeromonas_bestiarum_S25_bc25__testmultiplegenomes.RAST.CDS.996 and (Aeromonas_bestiarum_S25_bc25__testmultiplegenomes.RAST.CDS.428 or Aeromonas_bestiarum_S25_bc25__testmultiplegenomes.RAST.CDS.427) and Aeromonas_bestiarum_S25_bc25__testmultiplegenomes.RAST.CDS.1179 and (Aeromonas_bestiarum_S25_bc25__testmultiplegenomes.RAST.CDS.428 or Aeromonas_bestiarum_S25_bc25__testmultiplegenomes.RAST.CDS.427) and Aeromonas_bestiarum_S25_bc25__testmultiplegenomes.RAST.CDS.961 and Aeromonas_bestiarum_S25_bc25__testmultiplegenomes.RAST.CDS.4599

307. enterochelin synthase (R_rxn13827)
   3 (2,3-Dihydroxybenzoyl)adenylate + 3 L-seryl-AMP ⇌ 9 H+ + 6 AMP + Enterochelin  (cytosol)
   Genes: Aeromonas_bestiarum_S25_bc25__testmultiplegenomes.RAST.CDS.2653

308. 4 amino 4 deoxy alpha L arabinopyranosyl ditrans octacis undecaprenyl phosphate lipid IVA 4 amino 4 deoxy beta L arabinopyranosyltransferase (R_rxn16615), EC 2.4.2.43
   2,3,2'3'-Tetrakis(beta-hydroxymyristoyl)-D-glucosaminyl-1,6-beta-D-glucosamine 1,4'-bisphosphate + Undecaprenyl phosphate alpha-L-Ara4N ⇌ (2Z,6Z,10Z,14Z,18Z,22Z,26Z,30Z,34E,38E)-3,7,11,15,19,23,27,31,35,39,43-undecamethyltetratetraconta-2,6,10,14,18,22,26,30,34,38,42-undecaen-1-yl phosphate + Lipid IIA  (cytosol)
   Genes: Aeromonas_bestiarum_S25_bc25__testmultiplegenomes.RAST.CDS.1146

309. RXN 13329c (R_rxn23589)
   Ammonium + Glyoxylate → H2O + imogly  (cytosol)
   Genes: unknown gene

310. reduced riboflavin NADP plus oxidoreductase (R_rxn03976), EC 1.5.1.30, 1.5.1.41
   NADP+ + Reduced riboflavin ⇌ 2 H+ + Riboflavin + NADPH  (cytosol)
   Genes: Aeromonas_bestiarum_S25_bc25__testmultiplegenomes.RAST.CDS.190

311. reduced riboflavin NAD plus oxidoreductase (R_rxn08521), EC 1.5.1.30, 1.5.1.41
   2 H+ + Riboflavin + NADH ⇌ NAD+ + Reduced riboflavin  (cytosol)
   Genes: Aeromonas_bestiarum_S25_bc25__testmultiplegenomes.RAST.CDS.190

312. biotin carboxyl carrier protein carbon dioxide ligase ADP forming (R_rxn06672), EC 6.3.4.14
   ATP + Bicarbonate + Holocarboxylase (biotin covalent bound to Lys residue of apoC) → H+ + ADP + Phosphate + Apocarboxylase (Lys residue)  (cytosol)
   Genes: Aeromonas_bestiarum_S25_bc25__testmultiplegenomes.RAST.CDS.3887 and Aeromonas_bestiarum_S25_bc25__testmultiplegenomes.RAST.CDS.418 and Aeromonas_bestiarum_S25_bc25__testmultiplegenomes.RAST.CDS.3888

313. Acetyl CoA carbon dioxide ligase ADP forming (R_rxn06673), EC 6.4.1.2
   Acetyl-CoA + Apocarboxylase (Lys residue) → Malonyl CoA + Holocarboxylase (biotin covalent bound to Lys residue of apoC)  (cytosol)
   Genes: Aeromonas_bestiarum_S25_bc25__testmultiplegenomes.RAST.CDS.3638 and Aeromonas_bestiarum_S25_bc25__testmultiplegenomes.RAST.CDS.3019